Organism: Acer truncatum
Source: MapMan bin assignment (PLAZA 5.0)

Genes assigned to this bin (1):
- Atru.chr3.574

MapMan bin: Vesicle trafficking > post-Golgi trafficking > vesicle tethering > HOPS/CORVET tethering complexes > HOPS-specific component VPS39
Identifier: 22.3.4.9.5
Parent bin: Vesicle trafficking > post-Golgi trafficking > vesicle tethering > HOPS/CORVET tethering complexes
